# Biosynthesis of various siderophores - Azospirillum oryzae
KEGG pathway aoz00975
Organism: Azospirillum oryzae (Prokaryotes > Bacteria > Alphaproteobacteria > Azospirillum)
The steps and any description are KEGG's general ones. This genome's genes are matched to them by orthology.
Only part of this genome's gene assignments is listed here.
Class: Metabolism > Biosynthesis of other secondary metabolites

Reactions
N6-Hydroxy-L-lysine => N6-Acetyl-N6-hydroxy-L-lysine. Acetyl-CoA + N6-Hydroxy-L-lysine <=> CoA + N6-Acetyl-N6-hydroxy-L-lysine (R03168, EC 2.3.1.102). Catalysed by acetyl CoA:N6-hydroxylysine acetyl transferase: HUE56_07155.
Links L-Aspartate 4-semialdehyde and L-2,4-Diaminobutanoate. L-Glutamate + L-Aspartate 4-semialdehyde <=> 2-Oxoglutarate + L-2,4-Diaminobutanoate (R06977, EC 2.6.1.76). Catalysed by diaminobutyrate-2-oxoglutarate transaminase: HUE56_07170.

Other genes on the map
HUE56_07150: lysine N(6)-hydroxylase/L-ornithine N(5)-oxygenase family protein [K10531; EC 1.14.13.195, 1.14.13.196]
